Organism: Dysgonomonas mossii DSM 22836. Proteins placed by automatic annotation (unreviewed entries).

Sub-pathway: FAD from FMN
Step 1 of 1: FAD synthase (EC 2.7.7.2); riboflavin kinase (EC 2.7.1.26). Genes: HMPREF9456_01033 (F8WZB8)
  FMN + ATP + H(+) = FAD + diphosphate [RHEA:17237]
  riboflavin + ATP = FMN + ADP + H(+) [RHEA:14357]

Pathway: FAD biosynthesis (cofactor biosynthesis) in Dysgonomonas mossii DSM 22836.
